MapMan bin: Phytohormone action > abscisic acid > perception and signalling > signal transducer (AIP2)
Species: Arabidopsis thaliana
Database: MapMan bin assignment (MapMan store resource 532)
Identifier: 11.1.2.2
Parent bin: Phytohormone action > abscisic acid > perception and signalling

Genes assigned to this bin (1):
- AIP2 (RING/U-box superfamily protein)
